One subsystem of AGORA2 Leminorella grimontii ATCC 33999, a genome-scale metabolic model of Leminorella grimontii ATCC 33999, version 2.01: 3 reactions and 5 genes.
Reactions are grouped by the subsystem they have in other AGORA2 strains.

reaction | equation | compartment | EC | gene rule | PMID
Superoxide Dismutase | 2 H+ + 2 superoxide => Hydrogen peroxide + O2 | cytoplasm | 1.15.1.1 | g.206563.CDS.3140 or g.206563.CDS.520 or g.206563.CDS.223 | -
hydrogen peroxide reductase (thioredoxin) | Hydrogen peroxide + Reduced thioredoxin => 2 H2O + Oxidized thioredoxin | cytoplasm | 1.11.1.7 | g.206563.CDS.3360 | -
Hydrogen-Peroxide:Hydrogen-Peroxide Oxidoreductase Ec:1.11.1.6 | 2 Hydrogen peroxide => 2 H2O + O2 | cytoplasm | 1.11.1.6 | g.206563.CDS.1223 or g.206563.CDS.1223 | -

Genes: g.206563.CDS.3140, g.206563.CDS.520, g.206563.CDS.223, g.206563.CDS.3360, g.206563.CDS.1223

Subsystem: ROS detoxification